One subsystem of EMBL GEMs Maribacter sedimenticola DSM 19840, a genome-scale metabolic model of Maribacter sedimenticola DSM 19840: 4 reactions and 3 genes.
The model file names no subsystems; reactions are grouped by the subsystem or pathway that their identifiers have in BiGG, VMH, KEGG or MetaCyc, so a group may be only a fragment of its pathway.

1. Alpha-glucuronidase, de-branching xylan
   H2O + Xylan (4 backbone units, 1 glcur side chain) <-> D-Glucuronate + Xylotetraose  (cytosol)
   Genes: WP_089261415.1

2. Exo-xylosidase
   3 H2O + Xylotetraose <-> 4 D-Xylose  (cytosol)
   Genes: WP_089262732.1

3. Xylanase (endo-acting) (extracellular)
   H2O + Xylan (12 backbone units, 3 glcur side chain) -> Xylan (4 backbone units, 1 glcur side chain) + Xylan (8 backbone units, 2 glcur side chain)  (extracellular space)
   Genes: WP_089261419.1

4. Xylanase (endo-acting) (extracellular)
   H2O + Xylan (8 backbone units, 2 glcur side chain) -> 2 Xylan (4 backbone units, 1 glcur side chain)  (extracellular space)
   Genes: WP_089261419.1

Genes: WP_089261415.1, WP_089261419.1, WP_089262732.1

Subsystem: Xylan Metabolism